7,8-dihydroneopterin triphosphate biosynthesis in Corynebacterium bovis

Class: Cofactor biosynthesis. Proteins placed by automatic annotation (unreviewed entries).

Sub-pathway: 7,8-dihydroneopterin triphosphate from GTP
Step 1 of 1: GTP cyclohydrolase I (EC 3.5.4.16). Genes: folE (CXF42_00565, A0A3R8PH92)
  GTP + H2O = 7,8-dihydroneopterin 3'-triphosphate + formate + H(+) [RHEA:17473]
